2-deoxy-D-ribose 1-phosphate degradation in Maridesulfovibrio hydrothermalis AM13 = DSM 14728

Class: Carbohydrate degradation. Proteins placed by automatic annotation (unreviewed entries).

Sub-pathway: D-glyceraldehyde 3-phosphate and acetaldehyde from 2-deoxy-alpha-D-ribose 1-phosphate
Step 2 of 2: deoxyribose-phosphate aldolase (EC 4.1.2.4). Genes: deoC (DESAM_10085, L0R911)
  2-deoxy-D-ribose 5-phosphate = D-glyceraldehyde 3-phosphate + acetaldehyde [RHEA:12821]
